Amino acids and related molecules in Aliterella atlantica CENA595
Subsystem of EMBL GEMs Aliterella atlantica CENA595, a genome-scale metabolic model of Aliterella atlantica CENA595. It holds 5 reactions and 2 genes.
The model file names no subsystems; reactions are grouped by the subsystem or pathway that their identifiers have in BiGG, VMH, KEGG or MetaCyc, so a group may be only a fragment of its pathway.

1. Arginase (ARGN_1), EC 3.5.3.1
   L-Arginine + H2O → Urea + L Ornithine  (cytosol)
   Genes: WP_082065393.1

2. Ornithine transacetylase (ORNTAC_1), EC 2.3.1.35
   N2-Acetyl-L-ornithine + L-Glutamate ⇌ N-Acetyl-L-glutamate + L Ornithine  (cytosol)

3. Dihydroxy acid dehydratase  2 3 dihydroxy 3 methylpentanoate (DHAD3)
   (R)-2,3-Dihydroxy-3-methylpentanoate → H2O + R 2 Oxo 3 methylpentanoate  (cytosol)

4. Isoleucine dehydrogenase (ILEDHr), EC 1.4.1.20, 1.4.1.9
   H2O + L-Isoleucine + NAD+ ⇌ H+ + NADH + Ammonium + R 2 Oxo 3 methylpentanoate  (cytosol)
   Genes: WP_045052704.1

5. 5 deoxyribos 5 ylhomocysteinase (RHCYS), EC 4.4.1.21
   H2O + S-Ribosyl-L-homocysteine → L-Homocysteine + D-Ribose  (cytosol)